RNA biosynthesis > RNA polymerase II-dependent transcription > transcription co-activation > MEDIATOR complex > head module > component MED6
Solanum lycopersicum, MapMan bin assignment (MapMan store resource 539)

Identifier: 15.3.4.4.1.1
Parent bin: RNA biosynthesis > RNA polymerase II-dependent transcription > transcription co-activation > MEDIATOR complex > head module

Genes assigned to this bin (2):
- LOC101249154 (mediator of RNA polymerase II transcription subunit 6)
- MED6
